A KEGG organism pathway
Organism: Janibacter terrae (Prokaryotes > Bacteria > Actinomycetota > Janibacter)
Genes are placed on KEGG's reference pathway by orthology. The organism may not use every step.
Only part of this genome's gene assignments is listed here.

## Reaction sequence 1
Step 1: Nitrate => Nitrite. Nitrite + Acceptor + H2O <=> Nitrate + Reduced acceptor (R00798, EC 1.7.99.-). Catalysed by nitrate reductase / nitrite oxidoreductase, beta subunit: narH (V3C34_13795); nitrate reductase gamma subunit: narI (V3C34_13805). Alternatively: Nitrate + Hydroquinone <=> Nitrite + Quinone + H2O (R09497, EC 1.7.5.1). Catalysed by nitrate reductase / nitrite oxidoreductase, beta subunit: narH; nitrate reductase gamma subunit: narI.
Step 2: Nitrite => Ammonia. Ammonia + 3 NAD+ + 2 H2O <=> Nitrite + 3 NADH + 3 H+ (R00787, EC 1.7.1.15). Catalysed by nitrite reductase (NADH) large subunit: nirB (V3C34_14420); nitrite reductase (NADH) small subunit: V3C34_14425.

## Further reactions
  L-Glutamate <=> Ammonia. L-Glutamate + NADP+ + H2O <=> 2-Oxoglutarate + Ammonia + NADPH + H+ (R00248, EC 1.4.1.13, 1.4.1.4). Catalysed by glutamate dehydrogenase (NADP+): gdhA (V3C34_03185); glutamate synthase (NADPH) large chain: gltB (V3C34_11650).
  L-Glutamine => L-Glutamate. 2 L-Glutamate + NADP+ <=> L-Glutamine + 2-Oxoglutarate + NADPH + H+ (R00114, EC 1.4.1.13). Catalysed by glutamate synthase (NADPH) large chain: gltB.
  CO2 => HCO3-. HCO3- + H+ <=> CO2 + H2O (R10092, EC 4.2.1.1). Catalysed by carbonic anhydrase: V3C34_05935.

The pathway described above: Nitrogen metabolism - Janibacter terrae
KEGG pathway jtr00910
Class: Metabolism > Energy metabolism

The biological process of the nitrogen cycle is a complex interplay among different microorganisms catalyzing different reactions, where nitrogen is found in various oxidation states ranging from +5 in nitrate to -3 in ammonia. The core nitrogen cycle involves four reduction pathways and two oxidation pathways. Nitrogen fixation is the process of reducing atmospheric molecular nitrogen to ammonia, a biologically useful reduced form incorporated into amino acids and other vital compounds. The ability of fixing atmospheric nitrogen by the nitrogenase enzyme complex is present in restricted prokaryotes (diazotrophs). The other reduction pathways are assimilatory nitrate reduction and dissimilatory nitrate reduction both for conversion to ammonia, and denitrification. Denitrification is a respiration in which nitrate or nitrite is reduced as a terminal electron acceptor under low oxygen or anoxic conditions, producing gaseous nitrogen compounds (N2, NO and N2O) to the atmosphere. The two oxidation pathways are nitrification and anaerobic ammonium oxidation (anammox). Nitrification is the oxidation of ammonia (NH3) with oxygen into nitrite followed by the oxidation of nitrite into nitrate. The first step is performed by ammonia-oxidizing microorganisms (e.g., Nitrosomonas and Nitrosococcus) and the second step by nitrite-oxidizing microorganisms (e.g., Nitrobacter). Anammox is a biochemical process of oxidizing ammonium (NH4+) into dinitrogen gas (N2) using nitrite as an electron acceptor. It occurs in the anammoxosome, a membrane bound compartment inside the cytoplasm, of anammox bacteria (e.g., Planctomycetes).

## Modules complete in this genome
  Dissimilatory nitrate reduction, nitrate => ammonia (M00530)
